Organism: Oryza sativa Japonica Group
Source: MapMan bin assignment (MapMan store resource 541)

Co-repressor (3):
TPR3, LOC4327709, LOC4344728

Co-repressor (2):
LOC4341220 LOC107276174

Co-repressor (4):
- NINJA3 (ninja-family protein Os03g0419100-like)
- NINJA1 (ninja-family protein MODD-like)
- NINJA2 (ninja-family protein Os07g0602900-like)
- NINJA4 (protein NINJA homolog 1-like)

Repressor (6):
- LOC107278054 (protein SPEAR1)
- LOC107278385 (uncharacterized LOC107278385)
- LOC107278458 (uncharacterized LOC107278458)
- LOC4325520 (protein SPEAR3)
- LOC9271635 (protein SPEAR2)
- LOC_Os03g26070

Repressor (2):
LOC4324058, LOC4340659

LEUNIG-SEUSS repressor complex (9):
- LOC4331114 (transcriptional corepressor LEUNIG_HOMOLOG)
- LOC4326225 (transcriptional corepressor LEUNIG)
- LOC4324222 (transcriptional corepressor LEUNIG)
- LOC4350032 (transcriptional corepressor SEUSS)
- LOC4350031 (transcriptional corepressor SEUSS)
- LOC4336368 (transcriptional corepressor LEUNIG_HOMOLOG)
- LOC4334869 (transcriptional corepressor LEUNIG_HOMOLOG)
- LOC9269401 (transcriptional corepressor LEUNIG)
- LOC4339967 (probable transcriptional regulator SLK3)

Repressor (2):
- LOC9268826 (uncharacterized LOC9268826)
- LOC9269794 (uncharacterized LOC9269794)

MapMan bin: RNA biosynthesis > transcriptional regulation > transcriptional repression
Identifier: 15.5.51
Parent bin: RNA biosynthesis > transcriptional regulation
Child terms with annotated genes: RNA biosynthesis > transcriptional regulation > transcriptional repression > transcriptional co-repressor (TPL/TPR) (3); RNA biosynthesis > transcriptional regulation > transcriptional repression > transcriptional co-repressor (ECAP) (2); RNA biosynthesis > transcriptional regulation > transcriptional repression > transcriptional co-repressor (AFP/NINJA) (4); RNA biosynthesis > transcriptional regulation > transcriptional repression > transcriptional repressor (TIE/SPL) (6); RNA biosynthesis > transcriptional regulation > transcriptional repression > transcriptional repressor (NF-X1) (2); RNA biosynthesis > transcriptional regulation > transcriptional repression > LEUNIG-SEUSS repressor complex (9); RNA biosynthesis > transcriptional regulation > transcriptional repression > transcriptional repressor (AITR) (2)
